# Monobactam biosynthesis - Arachidicoccus ginsenosidivorans
KEGG pathway agi00261
Organism: Arachidicoccus ginsenosidivorans (Prokaryotes > Bacteria > Bacteroidota > Arachidicoccus)
Projected from a reference pathway through KEGG orthologs, so not all of it need apply to this organism.
Class: Metabolism > Biosynthesis of other secondary metabolites

[Reactions]
  L-Aspartate => 4-Phospho-L-aspartate. ATP + L-Aspartate <=> ADP + 4-Phospho-L-aspartate (R00480, EC 2.7.2.4). Catalysed by aspartate kinase: FSB73_13775, FSB73_15050; bifunctional aspartokinase / homoserine dehydrogenase 1: thrA (FSB73_05240).
  Sulfate => Adenylyl sulfate. ATP + Sulfate <=> Diphosphate + Adenylyl sulfate (R00529, EC 2.7.7.4). Catalysed by sulfate adenylyltransferase subunit 1: FSB73_21870, FSB73_12490; sulfate adenylyltransferase subunit 2: FSB73_21875, cysD (FSB73_12485).
  Pyruvate + L-Aspartate 4-semialdehyde => (2S,4S)-4-Hydroxy-2,3,4,5-tetrahydrodipicolinate. L-Aspartate 4-semialdehyde + Pyruvate <=> (2S,4S)-4-Hydroxy-2,3,4,5-tetrahydrodipicolinate + H2O (R10147, EC 4.3.3.7). Catalysed by 4-hydroxy-tetrahydrodipicolinate synthase: FSB73_18990.
  (2S,4S)-4-Hydroxy-2,3,4,5-tetrahydrodipicolinate => 2,3,4,5-Tetrahydrodipicolinate. 2,3,4,5-Tetrahydrodipicolinate + NAD+ + H2O <=> (2S,4S)-4-Hydroxy-2,3,4,5-tetrahydrodipicolinate + NADH + H+ (R04198, EC 1.17.1.8). Catalysed by 4-hydroxy-tetrahydrodipicolinate reductase: dapB (FSB73_17520).
  (2S,4S)-4-Hydroxy-2,3,4,5-tetrahydrodipicolinate => 2,3,4,5-Tetrahydrodipicolinate. 2,3,4,5-Tetrahydrodipicolinate + NADP+ + H2O <=> (2S,4S)-4-Hydroxy-2,3,4,5-tetrahydrodipicolinate + NADPH + H+ (R04199, EC 1.17.1.8). Catalysed by 4-hydroxy-tetrahydrodipicolinate reductase: dapB.

[Other genes on the map]
  FSB73_14935: aspartate-semialdehyde dehydrogenase [K00133; EC 1.2.1.11]
